Glycine and Serine Metabolism in Salinivibrio proteolyticus DSM 19052
Subsystem of EMBL GEMs Salinivibrio proteolyticus DSM 19052, a genome-scale metabolic model of Salinivibrio proteolyticus DSM 19052. It holds 9 reactions and 12 genes.
The model file names no subsystems; reactions are grouped by the subsystem or pathway that their identifiers have in BiGG, VMH, KEGG or MetaCyc, so a group may be only a fragment of its pathway.

- ATP + (R)-Glycerate => D-Glycerate 2-phosphate + ADP + H+ in the cytosol. Glycerate kinase (EC 2.7.1.31), encoded by WP_077674968.1.
- 3-Phospho-D-glycerate + NAD+ => 3-Phosphohydroxypyruvate + H+ + NADH in the cytosol. Phosphoglycerate dehydrogenase (EC 1.1.1.95), encoded by WP_069589766.1.
- 3-Phosphohydroxypyruvate + L-Glutamate => 2-Oxoglutarate + O-Phospho-L-serine in the cytosol. Phosphoserine transaminase (EC 2.6.1.52), encoded by WP_077675816.1.
- H2O + O-Phospho-L-serine => Phosphate + L-Serine in the cytosol. Phosphoserine phosphatase (L-serine) (EC 3.1.3.3), encoded by WP_077662495.1 or WP_077675082.1.
- L-Serine + 5,6,7,8-Tetrahydrofolate <=> Glycine + H2O + 5,10-Methylenetetrahydrofolate in the cytosol. Glycine hydroxymethyltransferase, reversible (EC 2.1.2.1), encoded by WP_077662883.1 or WP_077676262.1.
- Acetyl-CoA + Glycine <=> L-2-Amino-3-oxobutanoate + CoA in the cytosol. Glycine C-acetyltransferase (EC 2.3.1.37), encoded by WP_077674552.1.
- L-Serine => Ammonium + Pyruvate in the cytosol. L-serine deaminase (EC 4.3.1.19), encoded by WP_077481776.1 or WP_077675916.1 or WP_077676263.1.
- D-Serine => Ammonium + Pyruvate in the cytosol. D-serine deaminase (EC 4.3.1.18), encoded by WP_077676263.1.
- NAD+ + L-Threonine => L-2-Amino-3-oxobutanoate + H+ + NADH in the cytosol. L-threonine dehydrogenase (EC 1.1.1.103), encoded by WP_077674553.1.

Genes: WP_077662883.1, WP_077676262.1, WP_077674552.1, WP_077674968.1, WP_069589766.1, WP_077675816.1, WP_077662495.1, WP_077675082.1, WP_077676263.1, WP_077481776.1, WP_077675916.1, WP_077674553.1